Pathway: Linoleic acid metabolism - Homarus americanus (American lobster)
KEGG pathway hame00591
Organism: Homarus americanus (American lobster) (Eukaryotes > Animals > other Arthropods > Crustaceans)
The steps and any description are KEGG's general ones. This genome's genes are matched to them by orthology.
Class: Metabolism > Lipid metabolism

Reactions
  Phosphatidylcholine => Linoleate. Phosphatidylcholine + H2O <=> 1-Acyl-sn-glycero-3-phosphocholine + Linoleate (R07064, EC 3.1.1.4). Catalysed by secretory phospholipase A2: 121855846, 121860832, 121866374, 121867107, 121870065, 121870240, 121870819; cytosolic phospholipase A2: 121854357; calcium-independent phospholipase A2: iPLA2-VIA (121859539), 121871842.
  Linoleate => 9(10)-EpOME. Linoleate + Oxygen + NADPH + H+ <=> 9(10)-EpOME + NADP+ + H2O (R07055, EC 1.14.14.1). Catalysed by cytochrome P450 family 2 subfamily J: 121853159, 121857091, 121874841; cytochrome P450 family 3 subfamily A: 121854946, 121855268, 121863787, 121871947, 121878761.
  Linoleate => 12(13)-EpOME. Linoleate + Oxygen + NADPH + H+ <=> 12(13)-EpOME + NADP+ + H2O (R07056, EC 1.14.14.1). Catalysed by cytochrome P450 family 2 subfamily J: 121853159, 121857091, 121874841; cytochrome P450 family 3 subfamily A: 121854946, 121855268, 121863787, 121871947, 121878761.
